One subsystem of EMBL GEMs Caballeronia zhejiangensis OP 1, a genome-scale metabolic model of Caballeronia zhejiangensis OP 1: 23 reactions and 8 genes.
The model file names no subsystems; reactions are grouped by the subsystem or pathway that their identifiers have in BiGG, VMH, KEGG or MetaCyc, so a group may be only a fragment of its pathway.

1. 3,4DHBZt2
   3,4-Dihydroxybenzoate [extracellular space] ⇌ 3,4-Dihydroxybenzoate [periplasm]

2. DHCINM transport via diffusion  extracellular to periplasm
   3,4-Dihydroxy-trans-cinnamate [extracellular space] ⇌ 3,4-Dihydroxy-trans-cinnamate [periplasm]

3. 3OXOADPt LPAREN ex RPAREN
   3-Oxoadipate [extracellular space] ⇌ 3-Oxoadipate [periplasm]

4. 4-hydroxybenzaldehyde transport via diffusion (extracellular to periplasm)
   4-Hydroxybenzaldehyde [extracellular space] ⇌ 4-Hydroxybenzaldehyde [periplasm]
   Genes: WP_034473261.1 or WP_081851853.1

5. 4-Hydroxybenzoate transport (extracellular)
   4-Hydroxybenzoate [extracellular space] ⇌ 4-Hydroxybenzoate [periplasm]
   Genes: WP_034473261.1 or WP_081851853.1

6. Arsenate transporter (extracellular to periplasm)
   Arsenate [extracellular space] ⇌ Arsenate [periplasm]
   Genes: WP_034473261.1 or WP_081851853.1

7. Benzoate transport via diffusion (extracellular to periplasm)
   Benzoate [extracellular space] ⇌ Benzoate [periplasm]
   Genes: WP_034473261.1 or WP_081851853.1

8. CHOLS LPAREN ex RPAREN
   Choline sulfate [extracellular space] ⇌ Choline sulfate [periplasm]
   Genes: cysM [WP_034472705_1]

9. Cromate transport via diffusion (extracellular to periplasm)
   Chromate [extracellular space] ⇌ Chromate [periplasm]
   Genes: WP_034473261.1 or WP_081851853.1

10. Fe-enterobactin transport via ton system (extracellular)
   Fe-enterobactin [extracellular space] + H+ [periplasm] → H+ [cytosol] + Fe-enterobactin [periplasm]

11. Ferulate transport via diffusion  extracellular to periplasm
   Ferulate [extracellular space] ⇌ Ferulate [periplasm]

12. Guanine transport via diffusion (extracellular to periplasm)
   Guanine [extracellular space] ⇌ Guanine [periplasm]
   Genes: WP_034473261.1 or WP_081851853.1

13. 4-hydroxyphenylacetate transport via diffusion (extracellular to periplasm)
   4-Hydroxyphenylacetate [extracellular space] ⇌ 4-Hydroxyphenylacetate [periplasm]
   Genes: WP_034472311.1

14. Isobutyrate transport via diffusion (extracellular to periplasm)
   Isobutyrate [extracellular space] ⇌ Isobutyrate [periplasm]
   Genes: WP_034473261.1 or WP_081851853.1

15. KDO(2)-lipid IV A transport via vector (periplasm to extracellular)
   KDO(2)-lipid IV(A) [periplasm] → KDO(2)-lipid IV(A) [extracellular space]

16. Xylt1
   M-Xylene [extracellular space] ⇌ M-Xylene [periplasm]

17. Oxalate:Formate antiporter (extracellular to periplasm)
   Oxalate [extracellular space] ⇌ Oxalate [periplasm]
   Genes: WP_034473261.1 or WP_081851853.1

18. P Xylt1
   P-methyltoluene [extracellular space] ⇌ P-methyltoluene [periplasm]

19. Toluene  outer membrane porin transport
   Toluene [extracellular space] ⇌ Toluene [periplasm]
   Genes: WP_034473261.1 or WP_081851853.1

20. Novobiocin transport via diffusion (extracellular to periplasm)
   Novobiocin [extracellular space] ⇌ Novobiocin [periplasm]
   Genes: none (spontaneous)

21. Novobiocin transport via TolC system
   H+ [periplasm] + Novobiocin [periplasm] → H+ [cytosol] + Novobiocin [extracellular space]
   Genes: (WP_008351301.1 and WP_051996422.1 and LDZ23_RS23395 [WP_081851866_1]) or (WP_034470733.1 and WP_051996422.1 and LDZ23_RS23395 [WP_081851866_1])

22. Rifampin transport via diffusion (extracellular to periplasm)
   Rifampin [extracellular space] ⇌ Rifampin [periplasm]
   Genes: none (spontaneous)

23. Rifampin transport via TolC system
   H+ [periplasm] + Rifampin [periplasm] → H+ [cytosol] + Rifampin [extracellular space]
   Genes: (WP_008351301.1 and WP_051996422.1 and LDZ23_RS23395 [WP_081851866_1]) or (WP_034470733.1 and WP_051996422.1 and LDZ23_RS23395 [WP_081851866_1])

Genes: WP_034473261.1, WP_081851853.1, cysM, WP_034472311.1, WP_008351301.1, WP_051996422.1, LDZ23_RS23395, WP_034470733.1

Subsystem: Transport, Outer Membrane